A KEGG organism pathway
Organism: Mucilaginibacter rubeus (Prokaryotes > Bacteria > Bacteroidota > Mucilaginibacter)
The steps and any description are KEGG's general ones. This genome's genes are matched to them by orthology.

[Genes]
- htpG (DEO27_007120): molecular chaperone HtpG [K04079]
- DEO27_021365: Hsp20/alpha crystallin family protein [K13993]

Name of this pathway: Protein processing in endoplasmic reticulum - Mucilaginibacter rubeus
KEGG pathway mrub04141
Class: Genetic Information Processing > Folding, sorting and degradation

The endoplasmic reticulum (ER) is a subcellular organelle where proteins are folded with the help of lumenal chaperones. Newly synthesized peptides enter the ER via the sec61 pore and are glycosylated. Correctly folded proteins are packaged into transport vesicles that shuttle them to the Golgi complex. Misfolded proteins are retained within the ER lumen in complex with molecular chaperones. Proteins that are terminally misfolded bind to BiP and are directed toward degradation through the proteasome in a process called ER-associated degradation (ERAD). Accumulation of misfolded proteins in the ER causes ER stress and activates a signaling pathway called the unfolded protein response (UPR). In certain severe situations, however, the protective mechanisms activated by the UPR are not sufficient to restore normal ER function and cells die by apoptosis.
